3-deoxy-D-manno-octulosonate biosynthesis in Halopseudomonas laoshanensis

Class: Carbohydrate biosynthesis. Proteins placed by automatic annotation (unreviewed entries).

Sub-pathway: 3-deoxy-D-manno-octulosonate from D-ribulose 5-phosphate
Step 2 of 3: 3-deoxy-8-phosphooctulonate synthase (EC 2.5.1.55). Genes: kdsA (DT594_18760, A0A7V7GLU1)
  D-arabinose 5-phosphate + phosphoenolpyruvate + H2O = 3-deoxy-alpha-D-manno-2-octulosonate-8-phosphate + phosphate [RHEA:14053]
